UDP-N-acetyl-alpha-D-glucosamine biosynthesis in Aliirhizobium smilacinae

Class: Nucleotide-sugar biosynthesis. Proteins placed by automatic annotation (unreviewed entries).

Sub-pathway: UDP-N-acetyl-alpha-D-glucosamine from N-acetyl-alpha-D-glucosamine 1-phosphate
Step 1 of 1: UDP-N-acetylglucosamine diphosphorylase (EC 2.7.7.23); glucosamine-1-phosphate N-acetyltransferase (EC 2.3.1.157). Genes: glmU (FHP24_18285, A0A5C4XGP1)
  N-acetyl-alpha-D-glucosamine 1-phosphate + UTP + H(+) = UDP-N-acetyl-alpha-D-glucosamine + diphosphate [RHEA:13509]
  alpha-D-glucosamine 1-phosphate + acetyl-CoA = N-acetyl-alpha-D-glucosamine 1-phosphate + CoA + H(+) [RHEA:13725]
